Membrane Metabolism in Mycobacterium gilvum Spyr1
Subsystem of EMBL GEMs Mycobacterium gilvum Spyr1, a genome-scale metabolic model of Mycobacterium gilvum Spyr1. It holds 19 reactions and 7 genes.
The model file names no subsystems; reactions are grouped by the subsystem or pathway that their identifiers have in BiGG, VMH, KEGG or MetaCyc, so a group may be only a fragment of its pathway.

1. FASm220
   3 H+ + (S)-Methylmalonyl-CoA + 2 NADPH + Arachidic acid -> CO2 + CoA + H2O + 2 NADP+ + Methyl behenic acid  (cytosol)
   Genes: WP_013470437.1

2. FASm240
   3 H+ + (S)-Methylmalonyl-CoA + 2 NADPH + Methyl behenic acid -> CO2 + CoA + H2O + 2 NADP+ + Dimethyl lignoceric acid  (cytosol)
   Genes: WP_013470437.1

3. FASm260
   3 H+ + (S)-Methylmalonyl-CoA + 2 NADPH + Dimethyl lignoceric acid -> CO2 + CoA + H2O + 2 NADP+ + Tri-methyl hexacosanoate  (cytosol)
   Genes: WP_013470437.1

4. FASm280
   3 H+ + (S)-Methylmalonyl-CoA + 2 NADPH + Tri-methyl hexacosanoate -> CO2 + CoA + H2O + 2 NADP+ + Tetra-methyl octacosanoate  (cytosol)
   Genes: WP_013470437.1

5. PDIMAS
   2 H+ + 2 Tetra-methyl octacosanoate + Phthiocerol A -> 2 H2O + Phthiocerol dimycocerosate A (Mtb)  (cytosol)
   Genes: WP_011894256.1

6. PPDIMAS
   2 H+ + 2 Tetra-methyl octacosanoate + Phenolphtiocerol -> 2 H2O + Phenol phthiocerol dimycocerosate (Mtb)  (cytosol)
   Genes: WP_011894256.1

7. AACPS11
   4-Hydroxybenzoate + Acyl carrier protein + ATP -> AMP + Diphosphate + 4-hydroxybenzoyl ACP  (cytosol)

8. FASPHDCA
   24 H+ + 8 Malonyl-[acyl-carrier protein] + 16 NADPH + 4-hydroxybenzoyl ACP -> 8 Acyl carrier protein + 8 CO2 + 8 H2O + 16 NADP+ + Phenol palmitic acid ACP  (cytosol)

9. ARACHTA
   Acyl carrier protein + Arachidyl coenzyme A <-> CoA + Eicosanoyl-ACP (n-C20:0)  (cytosol)

10. PREPTHS
   14 H+ + 2 Malonyl-CoA + 2 (S)-Methylmalonyl-CoA + 10 NADPH + Eicosanoyl-ACP (n-C20:0) -> 2 CO2 + 4 CoA + 5 H2O + 10 NADP+ + Phthiocerol precursor bound ACP  (cytosol)
   Genes: WP_013470437.1 and WP_013471677.1 and WP_013471678.1 and WP_013471680.1 and WP_013471682.1

11. PREPHACPH
   H2O + Phthiocerol precursor bound ACP -> Acyl carrier protein + H+ + Phthiocerol precursor  (cytosol)
   Genes: WP_011894257.1

12. PREPTTA
   Acyl carrier protein + Phthiocerol precursor bound coenzyme A <-> CoA + Phthiocerol precursor bound ACP  (cytosol)

13. FACOALPREPH
   ATP + CoA + Phthiocerol precursor -> AMP + Diphosphate + Phthiocerol precursor bound coenzyme A  (cytosol)
   Genes: WP_011894256.1

14. PHTHDLS
   H+ + Phthiocerol precursor -> CO2 + Phthiodolone  (cytosol)

15. PHTHS
   S-Adenosyl-L-methionine + NADPH + Phthiodolone -> S-Adenosyl-L-homocysteine + NADP+ + Phthiocerol A  (cytosol)

16. PREPTHS2
   14 H+ + 2 Malonyl-CoA + 2 (S)-Methylmalonyl-CoA + 10 NADPH + Phenol palmitic acid ACP -> 2 CO2 + 4 CoA + 5 H2O + 10 NADP+ + Phenolic phthiocerol precursor bound ACP  (cytosol)
   Genes: WP_013470437.1 and WP_013471677.1 and WP_013471678.1 and WP_013471680.1 and WP_013471682.1

17. PREPPACPH
   H2O + Phenolic phthiocerol precursor bound ACP -> Acyl carrier protein + H+ + Phenolic phthiocerol precursor  (cytosol)
   Genes: WP_011894257.1

18. PHTHDLS2
   H+ + Phenolic phthiocerol precursor -> CO2 + Phenolic phthiodiolone  (cytosol)

19. PHTHS2
   S-Adenosyl-L-methionine + NADPH + Phenolic phthiodiolone -> S-Adenosyl-L-homocysteine + NADP+ + Phenolphtiocerol  (cytosol)